UMP biosynthesis via salvage pathway in Pseudomonas helleri

Class: Pyrimidine metabolism. Proteins placed by automatic annotation (unreviewed entries).

Sub-pathway: UMP from uracil
Step 1 of 1: uracil phosphoribosyltransferase (EC 2.4.2.9). Genes: upp (GHO30_19855, A0A0J6J955)
  UMP + diphosphate = 5-phospho-alpha-D-ribose 1-diphosphate + uracil [RHEA:13017]
